Glycogen biosynthesis in Mobilicoccus pelagius NBRC 104925

Class: Glycan biosynthesis. Proteins placed by automatic annotation (unreviewed entries).

Member: glucose-1-phosphate adenylyltransferase (EC 2.7.7.27). Genes: glgC (MOPEL_096_00600, H5UTJ5)
  alpha-D-glucose 1-phosphate + ATP + H(+) = ADP-alpha-D-glucose + diphosphate [RHEA:12120]
Member: maltokinase (EC 2.7.1.175). Genes: glgB (MOPEL_036_00070, H5UQN5)
  D-maltose + ATP = alpha-maltose 1-phosphate + ADP + H(+) [RHEA:31915]
